# Staphylococcus simulans IVB6244

Carbohydrate-active enzymes of this genome, by CAZy family (locus or protein name [GenBank protein]).
Taxonomy ID: 1286
Lineage: cellular organisms; Bacteria; Bacillati; Bacillota; Bacilli; Caryophanales; Staphylococcaceae; Staphylococcus
Glycoside Hydrolases (GH) in 14 proteins; GlycosylTransferases (GT) in 24 proteins; Carbohydrate Esterases (CE) in 2 proteins; Carbohydrate-Binding Modules (CBM) in 4 proteins

GH1 (1): MUA81_09615 (fragment) [UXR32145.1]
GH2 (1): MUA81_02535 [UXR33254.1]
GH13 (1): MUA81_12790 (TreC) [UXR32717.1]
GH32 (2): MUA81_07715 [UXR31787.1]; MUA81_04755 [UXR33653.1]
GH33 (1): MUA81_13185 [UXR32790.1]
GH35 (1): MUA81_00890 [UXR32955.1]
GH73 (5): MUA81_09670 [UXR32156.1]; MUA81_00480 [UXR32881.1]; MUA81_07870 [UXR31816.1]; MUA81_05755 [UXR33808.1]; MUA81_03360 [UXR33408.1]
GH170 (1): MUA81_01670 [UXR33089.1]
GHnc (1): MUA81_04480 [UXR33607.1]
GT2 (6): MUA81_01825 [UXR33119.1]; MUA81_01830 [UXR33120.1]; MUA81_11750 [UXR32545.1]; MUA81_01595 [UXR33075.1]; MUA81_13010 [UXR32756.1]; MUA81_01875 [UXR33129.1]
GT4 (8): MUA81_08810 (fragment) [UXR31992.1]; MUA81_03040 [UXR33348.1]; MUA81_07135 (BshA) [UXR31681.1]; MUA81_01560 [UXR33068.1]; MUA81_01850 [UXR33124.1]; MUA81_01590 [UXR33074.1]; MUA81_08805 (fragment) [UXR31991.1]; MUA81_08780 (fragment) [UXR34000.1]
GT8 (1): MUA81_03885 [UXR33507.1]
GT26 (1): MUA81_11790 [UXR32553.1]
GT28 (2): MUA81_07295 [UXR31710.1]; MUA81_09910 [UXR32200.1]
GT51 (3): MUA81_07175 [UXR31689.1]; MUA81_05215 (SgtB) [UXR33740.1]; MUA81_05945 [UXR33844.1]
GT119 (3): MUA81_09275 [UXR32079.1]; MUA81_02930 [UXR33326.1]; MUA81_04560 [UXR33621.1]
CE9 (2): MUA81_00915 (NagA) [UXR32957.1]; MUA81_02005 (NagA) [UXR33155.1]
CBM50 (2): MUA81_11115 [UXR32429.1]; MUA81_07035 [UXR33987.1]
CBM50+CBM50 (1): MUA81_11655 [UXR32527.1]
CBM50+CBM50+CBM50 (1): MUA81_12850 [UXR32727.1]